Organism: Lotus japonicus
Source: MapMan bin assignment (MapMan store resource 543)

Genes assigned to this bin (1):
- psbH (photosystem II reaction center protein H)

MapMan bin: Photosynthesis > photophosphorylation > photosystem II > PS-II complex > component PsbH
Identifier: 1.1.1.2.3
Parent bin: Photosynthesis > photophosphorylation > photosystem II > PS-II complex
